A KEGG organism pathway
Organism: Saimiri boliviensis boliviensis (Bolivian squirrel monkey) (Eukaryotes > Animals > Mammals > Primates)
Projected from a reference pathway through KEGG orthologs, so not all of it need apply to this organism.

Interactions and regulation (reference wiring, genes placed by orthology)
  Key: -> activation, -| inhibition, => induced expression, =| repressed expression, --- binding, -+- dissociation, ..> indirect effect, -/- lost interaction, ... state change.
  KRAS -> PIK3CB group (PIK3CB, PIK3CA, PIK3CD, PIK3R1, PIK3R2, PIK3R3); BRAF/RAF1/ARAF; RALGDS
  BRAF/RAF1/ARAF -> MAP2K1 (phosphorylation)
  MAP2K1 -> MAPK3/MAPK1; MAPK9/MAPK8/MAPK10 (phosphorylation)
  RALGDS -> RALA/RALB
  RALA/RALB -> RALBP1; PLD1/PLD2
  PLD1/PLD2 -> Phosphatidate
  RALBP1 -| RAC1 group (RAC1, CDC42, RAC2, RAC3)
  Phosphatidylinositol-3,4,5-trisphosphate -> PIK3CB group; ARHGEF6; AKT1/AKT2/AKT3
  ARHGEF6 -> RAC1/RAC2/RAC3
  RAC1/RAC2/RAC3 -> NFKB1/RELA
  AKT1/AKT2/AKT3 -> CHUK/IKBKB/IKBKG (phosphorylation)
  AKT1/AKT2/AKT3 -| BAD; CASP9 (phosphorylation)
  BAD -| BCL2L1
  CHUK/IKBKB/IKBKG -> NFKB1/RELA
  TGFA -> EGFR
  EGFR --- ERBB2
  EGF -> EGFR
  the complex of ERBB2 + EGFR -> JAK1
  the complex of ERBB2 + EGFR ..> PIK3CB group
  PIK3CB group -> Phosphatidylinositol-3,4,5-trisphosphate
  AKT1/AKT2/AKT3 -> BCL2L1
  AKT1/AKT2/AKT3 ..> NFKB1/RELA
  AKT1/AKT2/AKT3 -> MTOR (phosphorylation)
  MTOR -> RPS6KB2/RPS6KB1
  NFKB1/RELA => VEGFA
  JAK1 -> STAT3; STAT1 (phosphorylation)
  STAT1 => VEGFA
  STAT3 => VEGFA
  101038444 [CDKN2A] -+- CDK4/CDK6 (missing interaction)
  CDK4/CDK6 --- CCND1
  TP53 -/- CDKN1A; GADD45B/GADD45G/GADD45A; BAX; BAK1; DDB2; POLK
  the complex of CDK4/CDK6 + CCND1 phosphorylates RB1
  RB1 -+- E2F1/E2F2/E2F3
  TGFB1/TGFB2/TGFB3 -> the complex of TGFBR1 + TGFBR2
  the complex of TGFBR1 + TGFBR2 -> SMAD2/SMAD3 (phosphorylation)
  SMAD2/SMAD3 --- SMAD4
  TGFBR1 --- TGFBR2
  101048321 [BRCA2] --- RAD51

Genes
  PIK3CB (101027982): phosphatidylinositol 4,5-bisphosphate 3-kinase catalytic subunit beta isoform isoform X1 [K00922; EC 2.7.1.153]
  PIK3CA (101029768): phosphatidylinositol 4,5-bisphosphate 3-kinase catalytic subunit alpha isoform [K00922; EC 2.7.1.153]
  PIK3CD (101052779): phosphatidylinositol 4,5-bisphosphate 3-kinase catalytic subunit delta isoform isoform X1 [K00922; EC 2.7.1.153]
  PLD1 (101028583): phospholipase D1 isoform X1 [K01115; EC 3.1.4.4]
  PLD2 (101035480): phospholipase D2 isoform X1 [K01115; EC 3.1.4.4]
  CDK4 (101040767): cyclin-dependent kinase 4 [K02089; EC 2.7.11.22]
  CDK6 (101040507): cyclin-dependent kinase 6 [K02091; EC 2.7.11.22]
  BAD (101049631): bcl2-associated agonist of cell death [K02158]
  BAX (101050177): apoptosis regulator BAX [K02159]
  NFKB1 (101035787): nuclear factor NF-kappa-B p105 subunit isoform X1 [K02580]
  PIK3R1 (101032496): phosphatidylinositol 3-kinase regulatory subunit alpha isoform X1 [K02649]
  PIK3R2 (101033359): phosphatidylinositol 3-kinase regulatory subunit beta [K02649]
  PIK3R3 (101050592): phosphatidylinositol 3-kinase regulatory subunit gamma isoform X1 [K02649]
  POLK (101034259): DNA polymerase kappa [K03511; EC 2.7.7.7]
  EGF (101052478): pro-epidermal growth factor [K04357]
  EGFR (101047461): epidermal growth factor receptor [K04361; EC 2.7.10.1]
  BRAF (101052142): serine/threonine-protein kinase B-raf isoform X2 [K04365; EC 2.7.11.1]
  RAF1 (101054052): RAF proto-oncogene serine/threonine-protein kinase isoform X2 [K04366; EC 2.7.11.1]
  MAP2K1 (101040361): dual specificity mitogen-activated protein kinase kinase 1 [K04368; EC 2.7.12.2]
  MAPK3 (101038546): mitogen-activated protein kinase 3 [K04371; EC 2.7.11.24]
  MAPK1 (101043202): mitogen-activated protein kinase 1 [K04371; EC 2.7.11.24]
  TGFBR2 (101034142): TGF-beta receptor type-2 isoform X2 [K04388; EC 2.7.11.30]
  RAC1 (101042808): ras-related C3 botulinum toxin substrate 1 [K04392]
  CDC42 (101050895): cell division control protein 42 homolog isoform X1 [K04393]
  CASP9 (101051525): caspase-9 isoform X1 [K04399; EC 3.4.22.62]
  GADD45B (101030208): growth arrest and DNA damage-inducible protein GADD45 beta [K04402]
  GADD45G (101039106): growth arrest and DNA damage-inducible protein GADD45 gamma [K04402]
  GADD45A (101047513): growth arrest and DNA damage-inducible protein GADD45 alpha [K04402]
  MAPK9 (101027742): mitogen-activated protein kinase 9 isoform X4 [K04440; EC 2.7.11.24]
  MAPK8 (101039160): mitogen-activated protein kinase 8 isoform X1 [K04440; EC 2.7.11.24]
  MAPK10 (101048066): mitogen-activated protein kinase 10 isoform X1 [K04440; EC 2.7.11.24]
  TP53 (101043647): cellular tumor antigen p53 [K04451]
  AKT1 (101034861): RAC-alpha serine/threonine-protein kinase [K04456; EC 2.7.11.1]
  AKT2 (101040766): RAC-beta serine/threonine-protein kinase isoform X1 [K04456; EC 2.7.11.1]
  AKT3 (101045714): RAC-gamma serine/threonine-protein kinase isoform X1 [K04456; EC 2.7.11.1]
  CHUK (101044006): inhibitor of nuclear factor kappa-B kinase subunit alpha [K04467; EC 2.7.11.10]
  RAD51 (101033301): DNA repair protein RAD51 homolog 1 [K04482]
  SMAD2 (101040653): mothers against decapentaplegic homolog 2 [K04500]
  SMAD4 (101032066): mothers against decapentaplegic homolog 4 [K04501]
  CCND1 (101047858): G1/S-specific cyclin-D1 isoform X1 [K04503]
  BCL2L1 (101039294): bcl-2-like protein 1 isoform X1 [K04570]
  TGFBR1 (101030583): TGF-beta receptor type-1 [K04674; EC 2.7.11.30]
  RPS6KB2 (101033758): ribosomal protein S6 kinase beta-2 isoform X1 [K04688; EC 2.7.11.1]
  RPS6KB1 (101038541): ribosomal protein S6 kinase beta-1 isoform X1 [K04688; EC 2.7.11.1]
  STAT3 (101049662): signal transducer and activator of transcription 3 [K04692]
  RELA (101035406): transcription factor p65 [K04735]
  ERBB2 (101043415): receptor tyrosine-protein kinase erbB-2 isoform X2 [K05083; EC 2.7.10.1]
  VEGFA (101032691): vascular endothelial growth factor A isoform X1 [K05448]
  ARHGEF6 (101050714): Rho guanine nucleotide exchange factor 6 [K05729]
  RB1 (101038309): retinoblastoma-associated protein [K06618]
  E2F3 (101034207): transcription factor E2F3 isoform X1 [K06620]
  101038444: cyclin-dependent kinase inhibitor 2A [K06621]
  CDKN1A (101041919): cyclin-dependent kinase inhibitor 1 isoform X2 [K06625]
  MTOR (101047083): serine/threonine-protein kinase mTOR [K07203; EC 2.7.11.1]
  IKBKB (101052971): inhibitor of nuclear factor kappa-B kinase subunit beta [K07209; EC 2.7.11.10]
  IKBKG (101043425): NF-kappa-B essential modulator isoform X1 [K07210]
  KRAS (101047035): GTPase KRas isoform X1 [K07827]
  RALA (101045370): ras-related protein Ral-A [K07834]
  RALB (101052488): ras-related protein Ral-B [K07835]
  RAC2 (101029481): ras-related C3 botulinum toxin substrate 2 [K07860]
  RAC3 (101046124): ras-related C3 botulinum toxin substrate 3 [K07861]
  RALGDS (101029174): ral guanine nucleotide dissociation stimulator [K08732]
  RALBP1 (101047017): ralA-binding protein 1 [K08773]
  TGFA (101045311): protransforming growth factor alpha isoform X1 [K08774]
  101048321: breast cancer type 2 susceptibility protein-like [K08775]
  ARAF (101043605): serine/threonine-protein kinase A-Raf [K08845; EC 2.7.11.1]
  E2F2 (101042612): transcription factor E2F2 [K09389]
  DDB2 (101027903): DNA damage-binding protein 2 isoform X2 [K10140]
  JAK1 (101031615): tyrosine-protein kinase JAK1 [K11217; EC 2.7.10.2]
  STAT1 (101030811): signal transducer and activator of transcription 1-alpha/beta [K11220]
  TGFB1 (101047980): transforming growth factor beta-1 isoform X2 [K13375]
  TGFB2 (101044624): transforming growth factor beta-2 isoform X2 [K13376]
  TGFB3 (101048819): transforming growth factor beta-3 isoform X1 [K13377]
  BAK1 (101041291): bcl-2 homologous antagonist/killer [K14021]
  E2F1 (101029045): transcription factor E2F1 [K17454]
  SMAD3 (101039593): mothers against decapentaplegic homolog 3 isoform X1 [K23605]

This pathway is Pancreatic cancer - Saimiri boliviensis boliviensis (Bolivian squirrel monkey).
KEGG pathway sbq05212
Class: Human Diseases > Cancer: specific types
